EMBL GEMs Vitreoscilla stercoraria DSM 513: genome-scale metabolic model of Vitreoscilla stercoraria DSM 513
Built automatically with CarveMe from the RefSeq genome (Machado et al. 2018, PMID 30192979).

The model has 1838 reactions, 1331 metabolites and 696 genes. Metabolites by compartment: cytosol 841, periplasm 275, extracellular space 215.
The model file names no subsystems; reactions are grouped by the subsystem or pathway that their identifiers have in BiGG, VMH, KEGG or MetaCyc, so a group may be only a fragment of its pathway.

Subsystems (reactions, genes):
- Exchange and demand reactions: 211, 0
- Glycerophospholipid metabolism: 170, 20
- Transport, Inner Membrane: 155, 78
- Transport, Outer Membrane Porin: 148, 4
- Cofactor and Prosthetic Group Biosynthesis: 122, 98
- Cell Envelope Biosynthesis: 111, 38
- Nucleotide Salvage Pathway: 79, 40
- Transport: 61, 38
- Alternate Carbon Metabolism: 52, 40
- Membrane Lipid Metabolism: 43, 20
- Lipopolysaccharide Biosynthesis / Recycling: 43, 26
- Transport, Outer Membrane: 38, 13
- Arginine and proline metabolism: 34, 32
- Inorganic Ion Transport and Metabolism: 34, 20
- Transport, extracellular: 33, 23
- Murein Recycling: 29, 20
- PHAs Metabolism: 24, 2
- Purine and Pyrimidine Biosynthesis: 22, 20
- Methionine Metabolism: 20, 15
- Tyrosine, Tryptophan, and Phenylalanine Metabolism: 20, 22
- Oxidative Phosphorylation: 20, 24
- Aromatic Compounds Degradation, B Ketoadipate pathway: 19, 16
- Lysine metabolism: 17, 12
- Glycolysis / Gluconeogenesis: 17, 18
- Valine, leucine, and isoleucine metabolism: 16, 12
- Cysteine Metabolism: 15, 16
- Reactions with no subsystem: 14, 10
- Histidine metabolism: 14, 16
- Threonine and Lysine Metabolism: 13, 15
- Folate Metabolism: 13, 16
- Citric Acid Cycle: 11, 16
- Glycine and Serine Metabolism: 11, 11
- Murein Biosynthesis: 11, 6
- Alanine and Aspartate Metabolism: 8, 7
- Phosphate and sulfur: 8, 2
- Vitamins and Cofactor Biosynthesis: 7, 5
- 4 hydroxyphenylacetate catabolism: 6, 1
- Tyrosine metabolism: 6, 4
- Lipids: 6, 3
- Sulfur metabolism: 6, 5
- Pentose phosphate pathway: 6, 5
- Glutamate metabolism: 6, 9
- Anaplerotic Reactions: 6, 6
- Pyruvate metabolism: 5, 5
- Aromatic Compound degradation: 5, 2
- Nitrogen metabolism: 5, 3
- Valine, leucine and isoleucine degradation: 5, 3
- Fatty Acid Metabolism: 5, 0
- NAD Metabolism: 5, 2
- Methylglyoxal Metabolism: 4, 5
- Fatty Acid Degradation: 3, 3
- Butanoate metabolism: 3, 3
- Lysine biosynthesis: 3, 2
- Carbohydrates and related molecules: 3, 1
- Nucleotides: 3, 3
- Putative Transporters: 3, 2
- Folate biosynthesis: 3, 3
- Polyprenyl Metabolism: 3, 2
- Fatty acid activation: 3, 1
- Central Metabolism: 3, 4
- Glyoxylate and dicarboxylate metabolism: 3, 7
- Glycine, serine, alanine, and threonine metabolism: 3, 3
- Amino acids and related molecules: 3, 1
- Nucleotides and nucleic acids: 2, 1
- TCA cycle: 2, 2
- Glycerolipid metabolism: 2, 3
- ATP-driven transport: 2, 4
- Alternate Carbon and Nitrogen source, Amines and Polyamines Metabolism: 2, 0
- Aromatic Compounds Degradation, Toluene Pathway: 2, 1
- Other Amino Acid Metabolism: 2, 2
- Purine metabolism: 2, 1
- Pyrimidine metabolism: 2, 2
- Riboflavin metabolism: 2, 3
- Fructose and mannose metabolism: 2, 1
- Energy Metabolism: 2, 1
- Glutathione metabolism: 2, 3
- Biomass and maintenance functions: 2, 3
- Gluconeogenesis: 2, 1
- Respiration: 2, 2
- Pentose and glucuronate interconversions: 2, 1
- Benzoate degradation: 1, 2
- Urea cycle and metabolism of amino groups: 1, 1
- Aminosugars metabolism: 1, 0
- Purine metabolism (De novo): 1, 2
- Redox Metabolism: 1, 2
- beta-Alanine metabolism: 1, 0
- Transport, ABC system: 1, 0
- Phenylacetyl-CoA pathway: 1, 0
- Tetrahydrobiopterin: 1, 1
- Membrane bioenergetics: 1, 1
- Membrane Metabolism: 1, 0
- Nucleotide Metabolism: 1, 1
- Inositol Metabolism: 1, 1
- Propanoate metabolism: 1, 1
- Other: 1, 0
- Amino Acid Metabolism: 1, 1
- Aromatic Acid Breakdown: 1, 1
- Phenylalanine metabolism: 1, 0
- Homogentisate Pathway: 1, 1
- Vitamin B6 metabolism: 1, 1
- Pyridoxine Metabolism: 1, 1
- Glycine, serine and threonine metabolism: 1, 1
- Oxidoreduction of electron transfer metabolites: 1, 1
- Cofactor and Prosthetic Group Metabolism: 1, 5
- Thiamine metabolism: 1, 1
- Tryptophan metabolism: 1, 3

Biomass reaction Biomass reaction: 0.000215957 10-Formyltetrahydrofolate + 0.497466 L-Alanine + 0.000215957 S-Adenosyl-L-methionine + 0.286451 L-Arginine + 0.233442 L-Asparagine + 0.233442 L-Aspartate + 52.4155 ATP + 0.00504062 Calcium + 0.00504062 Chloride + 0.000557809 Coenzyme A + 9.68419e-05 Co2+ + 0.129292 CTP + 0.000686609 Cu2+ + 0.0886878 L-Cysteine + 0.0253397 DATP + 0.0261638 DCTP + 0.0261638 DGTP + 0.0253397 DTTP + 0.000215957 Flavin adenine dinucleotide oxidized + 0.00650293 Fe2+ + 0.00756142 Fe3+ + 0.254849 L-Glutamine + 0.254849 L-Glutamate + 0.59329 Glycine + 0.208303 GTP + 47.0666 H2O + 0.0917461 L-Histidine + 0.281354 L-Isoleucine + 0.189029 Potassium + 0.436303 L-Leucine + 0.332324 L-Lysine + 0.148832 L-Methionine + 0.00840103 Magnesium + 0.000215957 5,10-Methylenetetrahydrofolate + 0.000669178 Mn2+ + 9.68419e-05 Menaquinol 8 + 0.00177318 Nicotinamide adenine dinucleotide + 0.000432883 Nicotinamide adenine dinucleotide phosphate + 0.179414 L-Phenylalanine + 0.214074 L-Proline + 0.000215957 Pyridoxal 5'-phosphate + 0.000215957 Riboflavin + 0.208977 L-Serine + 0.004201 Sulfate + 0.000215957 5,6,7,8-Tetrahydrofolate + 0.000215957 Thiamine diphosphate + 0.245675 L-Threonine + 0.0550478 L-Tryptophan + 0.133541 L-Tyrosine + 0.0968419 Undecaprenyl-diphospho-N-acetylmuramoyl-(N-acetylglucosamine)-L-ala-D-glu-meso-2,6-diaminopimeloyl-D-ala-D-ala + 0.139553 UTP + 0.409798 L-Valine + 0.000330231 Zinc => 52.2462 ADP + 52.2462 H+ + 52.242 Phosphate + 0.749462 Diphosphate